Dimethylallyl diphosphate biosynthesis in Mesorhizobium hungaricum

Class: Isoprenoid biosynthesis. Proteins placed by automatic annotation (unreviewed entries).

Sub-pathway: dimethylallyl diphosphate from (2E)-4-hydroxy-3-methylbutenyl diphosphate
Step 1 of 1: 4-hydroxy-3-methylbut-2-enyl diphosphate reductase (EC 1.17.7.4). Genes: ispH (QV13_20915, A0A1C2DK86)
  dimethylallyl diphosphate + 2 oxidized [2Fe-2S]-[ferredoxin] + H2O = (2E)-4-hydroxy-3-methylbut-2-enyl diphosphate + 2 reduced [2Fe-2S]-[ferredoxin] + 2 H(+) [RHEA:24825]
  isopentenyl diphosphate + 2 oxidized [2Fe-2S]-[ferredoxin] + H2O = (2E)-4-hydroxy-3-methylbut-2-enyl diphosphate + 2 reduced [2Fe-2S]-[ferredoxin] + 2 H(+) [RHEA:24488]
